Sulfur metabolism - Notechis scutatus (mainland tiger snake)
KEGG pathway nss00920
Organism: Notechis scutatus (mainland tiger snake) (Eukaryotes > Animals > Reptiles > Squamata)
The steps and any description are KEGG's general ones. This genome's genes are matched to them by orthology.
Class: Metabolism > Energy metabolism

Reactions
- Sulfate <=> Adenylyl sulfate. ATP + Sulfate <=> Diphosphate + Adenylyl sulfate (R00529, EC 2.7.7.4). Catalysed by 3'-phosphoadenosine 5'-phosphosulfate synthase: PAPSS1 (113412820), PAPSS2 (113424881).
- Adenylyl sulfate => 3'-Phosphoadenylyl sulfate. ATP + Adenylyl sulfate <=> ADP + 3'-Phosphoadenylyl sulfate (R00509, EC 2.7.1.25). Catalysed by 3'-phosphoadenosine 5'-phosphosulfate synthase: PAPSS1, PAPSS2.
- 3'-Phosphoadenylyl sulfate => Adenylyl sulfate. 3'-Phosphoadenylyl sulfate + H2O <=> Adenylyl sulfate + Orthophosphate (R00508, EC 3.1.3.7). Catalysed by 3'(2'), 5'-bisphosphate nucleotidase: BPNT1 (113421931); Golgi-resident PAP phosphatase: BPNT2 (113426639).
- Sulfite => Sulfate. Sulfite + Oxygen + H2O <=> Sulfate + Hydrogen peroxide (R00533, EC 1.8.3.1). Catalysed by sulfite oxidase: SUOX (113419394).
- Hydrogen sulfide => S-Sulfanylglutathione. Hydrogen sulfide + Glutathione + Quinone <=> S-Sulfanylglutathione + Hydroquinone (R11929, EC 1.8.5.8). Catalysed by eukaryotic sulfide quinone oxidoreductase: SQOR (113418280).
- S-Sulfanylglutathione => Sulfite. S-Sulfanylglutathione + Oxygen + H2O <=> Glutathione + Sulfite (R08678, EC 1.13.11.18). Catalysed by sulfur dioxygenase: ETHE1 (113421174).
- Methanethiol => Hydrogen sulfide. Methanethiol + Oxygen + H2O <=> Hydrogen sulfide + Formaldehyde + Hydrogen peroxide (R01851, EC 1.8.3.4). Catalysed by methanethiol oxidase: 113425691, 113425693, 113425703, 113429134.
- Thiosulfate => Sulfite. Thiosulfate + Cyanide ion <=> Sulfite + Thiocyanate (R01931, EC 2.8.1.1). Catalysed by thiosulfate/3-mercaptopyruvate sulfurtransferase: MPST (113432759), TST (113432761).
